Pathway: Biosynthesis of various plant secondary metabolites - Pseudomonas moorei
KEGG pathway pmor00999
Organism: Pseudomonas moorei (Prokaryotes > Bacteria > other Gammaproteobacteria > Pseudomonas)
Genes are placed on KEGG's reference pathway by orthology. The organism may not use every step.
Class: Metabolism > Biosynthesis of other secondary metabolites

Reactions:
* L-Methionine => S-Adenosyl-L-methionine. Orthophosphate + Diphosphate + S-Adenosyl-L-methionine <=> ATP + L-Methionine + H2O (R00177, EC 2.5.1.6). Catalysed by S-adenosylmethionine synthetase: metK (PMm318_A08100).
* cis-beta-D-Glucosyl-2-hydroxycinnamate => cis-2-Hydroxycinnamate. cis-beta-D-Glucosyl-2-hydroxycinnamate + H2O <=> cis-2-Hydroxycinnamate + D-Glucose (R04998, EC 3.2.1.21). Catalysed by beta-glucosidase: bglX (PMm318_A24820).
* 3-Dehydroshikimate => 3,5-Dehydroshikimate. 3-Dehydroshikimate + NADP+ <=> 3,5-Dehydroshikimate + NADPH + H+ (R12885, EC 1.1.1.25). Catalysed by shikimate dehydrogenase: aroE (PMm318_A12190), PMm318_A53060.
